L-tyrosine biosynthesis in Vibrio galatheae

Class: Amino-acid biosynthesis. Proteins placed by automatic annotation (unreviewed entries).

Sub-pathway: (4-hydroxyphenyl)pyruvate from prephenate (NAD(+) route)
Step 1 of 1: prephenate dehydrogenase (EC 1.3.1.12); chorismate mutase (EC 5.4.99.5). Genes: tyrA (TW81_08025, A0A0F4NLI0)
  prephenate + NAD(+) = 3-(4-hydroxyphenyl)pyruvate + CO2 + NADH [RHEA:13869]
  chorismate = prephenate [RHEA:13897]
